A KEGG organism pathway
Organism: Brevibacillus borstelensis (Prokaryotes > Bacteria > Bacilli > Brevibacillus)
Genes are placed on KEGG's reference pathway by orthology. The organism may not use every step.
Only part of this genome's gene assignments is listed here.

[Reactions]
* L-Tryptophan => L-Formylkynurenine. L-Tryptophan + Oxygen <=> L-Formylkynurenine (R00678, EC 1.13.11.11). Catalysed by tryptophan 2,3-dioxygenase: RFB14_10255.
* L-Formylkynurenine => L-Kynurenine. L-Formylkynurenine + H2O <=> Formate + L-Kynurenine (R01959, EC 3.5.1.9). Catalysed by arylformamidase: kynB (RFB14_10250).
* 3-Hydroxy-L-kynurenine => 3-Hydroxyanthranilate. 3-Hydroxy-L-kynurenine + H2O <=> 3-Hydroxyanthranilate + L-Alanine (R02668, EC 3.7.1.3). Catalysed by kynureninase: kynU (RFB14_10245).
* L-Formylkynurenine => Formylanthranilate. L-Formylkynurenine + H2O <=> Formylanthranilate + L-Alanine (R03936, EC 3.7.1.3). Catalysed by kynureninase: kynU.
* Formylanthranilate => Anthranilate. Formylanthranilate + H2O <=> Formate + Anthranilate (R00988, EC 3.5.1.9). Catalysed by arylformamidase: kynB.
* L-Kynurenine => Anthranilate. L-Kynurenine + H2O <=> Anthranilate + L-Alanine (R00987, EC 3.7.1.3). Catalysed by kynureninase: kynU.
* 2-Oxoadipate => Glutaryl-CoA. 2-Oxoadipate + CoA + NAD+ <=> Glutaryl-CoA + CO2 + NADH + H+ (R01933, EC 1.2.1.-). Catalysed by dihydrolipoyl dehydrogenase: lpdA (RFB14_00700), lpdA (RFB14_11875), lpdA (RFB14_15205).
* Acetoacetyl-CoA => Acetyl-CoA. 2 Acetyl-CoA <=> CoA + Acetoacetyl-CoA (R00238, EC 2.3.1.9). Catalysed by acetyl-CoA C-acetyltransferase: RFB14_01615, RFB14_01820, RFB14_18335.
* 5-Hydroxy-N-formylkynurenine => 5-Hydroxykynurenine. 5-Hydroxy-N-formylkynurenine + H2O <=> 5-Hydroxykynurenine + Formate (R04911, EC 3.5.1.9). Catalysed by arylformamidase: kynB.

This pathway is Tryptophan metabolism - Brevibacillus borstelensis.
KEGG pathway bbor00380
Class: Metabolism > Amino acid metabolism
